GMP biosynthesis in Candidatus Micropelagius thuwalensis

Class: Purine metabolism. Proteins placed by automatic annotation (unreviewed entries).

Sub-pathway: GMP from XMP (L-Gln route)
Step 1 of 1: GMP synthase (glutamine-hydrolyzing) (EC 6.3.5.2). Genes: guaA (RS24_00578, U2WVQ2)
  XMP + L-glutamine + ATP + H2O = GMP + L-glutamate + AMP + diphosphate + 2 H(+) [RHEA:11680]
